Steroid biosynthesis - Panicum hallii (Hall's panicgrass)
KEGG pathway phai00100
Organism: Panicum hallii (Hall's panicgrass) (Eukaryotes > Plants > Monocots > Grass family)
Genes are placed on KEGG's reference pathway by orthology. The organism may not use every step.
Class: Metabolism > Lipid metabolism

## Phytosterol biosynthesis, squalene 2,3-epoxide => campesterol/sitosterol (module M00917, complete in this genome)
(1) (S)-2,3-Epoxysqualene <=> Cycloartenol (R03200, EC 5.4.99.8). Catalysed by cycloartenol synthase: 112879756.
(2) Cycloartenol => 24-Methylidenecycloartanol. Cycloartenol + S-Adenosyl-L-methionine <=> 24-Methylidenecycloartanol + S-Adenosyl-L-homocysteine (R07481, EC 2.1.1.41). Catalysed by sterol 24-C-methyltransferase: 112872433, 112877095, 112883041.
(3) 24-Methylidenecycloartanol => 3beta-Hydroxy-4beta,14alpha-dimethyl-9beta,19-cyclo-5alpha-ergost-24(24(1))-en-4alpha-carboxylate. 24-Methylidenecycloartanol + 6 Ferrocytochrome b5 + 3 Oxygen + 6 H+ <=> 3beta-Hydroxy-4beta,14alpha-dimethyl-9beta,19-cyclo-5alpha-ergost-24(24(1))-en-4alpha-carboxylate + 6 Ferricytochrome b5 + 4 H2O (R12377, EC 1.14.18.10). Catalysed by plant 4,4-dimethylsterol C-4alpha-methyl-monooxygenase: 112873879, 112877714, 112882554, 112894791, 112898047, 112902836.
(4) 3beta-Hydroxy-4beta,14alpha-dimethyl-9beta,19-cyclo-5alpha-ergost-24(24(1))-en-4alpha-carboxylate => Cycloeucalenone. 3beta-Hydroxy-4beta,14alpha-dimethyl-9beta,19-cyclo-5alpha-ergost-24(24(1))-en-4alpha-carboxylate + NAD+ <=> Cycloeucalenone + NADH + CO2 + H+ (R12371, EC 1.1.1.418). Catalysed by plant 3beta-hydroxysteroid-4alpha-carboxylate 3-dehydrogenase: 112877458, 112881953.
(5) Cycloeucalenone => Cycloeucalenol. Reaction R12399. No gene is listed for this step.
(6) Cycloeucalenol <=> Obtusifoliol (R03775, EC 5.5.1.9). Catalysed by cycloeucalenol cycloisomerase: 112886950.
(7) Obtusifoliol => 4alpha-Methyl-5alpha-ergosta-8,14,24(28)-trien-3beta-ol. Obtusifoliol + 3 [Reduced NADPH---hemoprotein reductase] + 3 Oxygen <=> 4alpha-Methyl-5alpha-ergosta-8,14,24(28)-trien-3beta-ol + Formate + 3 [Oxidized NADPH---hemoprotein reductase] + 4 H2O (R05731, EC 1.14.14.154). Catalysed by sterol 14alpha-demethylase: 112879791, 112879821, 112887680, 112895459, 112902479, 112902990.
(8) 4alpha-Methyl-5alpha-ergosta-8,14,24(28)-trien-3beta-ol => 4alpha-Methylfecosterol. 4alpha-Methyl-5alpha-ergosta-8,14,24(28)-trien-3beta-ol + NADPH + H+ <=> 4alpha-Methylfecosterol + NADP+ (R07483, EC 1.3.1.70). Catalysed by Delta14-sterol reductase: 112882588.
(9) 4alpha-Methylfecosterol <=> 24-Methylenelophenol (R07484, EC 5.3.3.5). Catalysed by cholestenol Delta-isomerase: 112893901, 112894636, 112895106.
(10) 24-Methylenelophenol => 24-Ethylidenelophenol. S-Adenosyl-L-methionine + 24-Methylenelophenol <=> S-Adenosyl-L-homocysteine + 24-Ethylidenelophenol (R05776, EC 2.1.1.143). Catalysed by 24-methylenesterol C-methyltransferase: 112874584.
(11) 24-Ethylidenelophenol => 4alpha-Carboxy-stigmasta-7,24(24(1))-dien-3beta-ol. 24-Ethylidenelophenol + 6 Ferrocytochrome b5 + 3 Oxygen + 6 H+ <=> 4alpha-Carboxy-stigmasta-7,24(24(1))-dien-3beta-ol + 6 Ferricytochrome b5 + 4 H2O (R12379, EC 1.14.18.11). Catalysed by plant 4alpha-monomethylsterol monooxygenase: 112895638, 112903000.
(12) 4alpha-Carboxy-stigmasta-7,24(24(1))-dien-3beta-ol => Avenastenone. 4alpha-Carboxy-stigmasta-7,24(24(1))-dien-3beta-ol + NAD+ <=> Avenastenone + NADH + CO2 + H+ (R12376, EC 1.1.1.418). Catalysed by plant 3beta-hydroxysteroid-4alpha-carboxylate 3-dehydrogenase: 112877458, 112881953.
(13) Avenastenone => Delta7-Avenasterol. Reaction R12401. No gene is listed for this step.
(14) Delta7-Avenasterol => 5-Dehydroavenasterol. Delta7-Avenasterol + 2 Ferrocytochrome b5 + Oxygen + 2 H+ <=> 5-Dehydroavenasterol + 2 Ferricytochrome b5 + 2 H2O (R07486, EC 1.14.19.20). Catalysed by Delta7-sterol 5-desaturase: 112893472.
(15) 5-Dehydroavenasterol <=> Isofucosterol (R07487, EC 1.3.1.21). Catalysed by 7-dehydrocholesterol reductase: 112903230.
(16) Isofucosterol => beta-Sitosterol. Isofucosterol + NADPH + H+ <=> beta-Sitosterol + NADP+ (R07488, EC 1.3.1.-). Catalysed by Delta24-sterol reductase: 112884546, 112884560, 112889248.
(17) From the product of step 9: 24-Methylenelophenol => 3beta-Hydroxyergosta-7,24(24(1))-dien-4alpha-carboxylate. 24-Methylenelophenol + 6 Ferrocytochrome b5 + 3 Oxygen + 6 H+ <=> 3beta-Hydroxyergosta-7,24(24(1))-dien-4alpha-carboxylate + 6 Ferricytochrome b5 + 4 H2O (R12378, EC 1.14.18.11). Catalysed by plant 4alpha-monomethylsterol monooxygenase: 112895638, 112903000.
(18) 3beta-Hydroxyergosta-7,24(24(1))-dien-4alpha-carboxylate => Episterone. 3beta-Hydroxyergosta-7,24(24(1))-dien-4alpha-carboxylate + NAD+ <=> Episterone + NADH + CO2 + H+ (R12375, EC 1.1.1.418). Catalysed by plant 3beta-hydroxysteroid-4alpha-carboxylate 3-dehydrogenase: 112877458, 112881953.
(19) Episterone => Episterol. Reaction R12400. No gene is listed for this step.
(20) Episterol => 5-Dehydroepisterol. Episterol + 2 Ferrocytochrome b5 + Oxygen + 2 H+ <=> 5-Dehydroepisterol + 2 Ferricytochrome b5 + 2 H2O (R07491, EC 1.14.19.20). Catalysed by Delta7-sterol 5-desaturase: 112893472.
(21) 5-Dehydroepisterol <=> 24-Methylenecholesterol (R07492, EC 1.3.1.21). Catalysed by 7-dehydrocholesterol reductase: 112903230.
(22) 24-Methylenecholesterol => Campesterol. 24-Methylenecholesterol + NADPH + H+ <=> Campesterol + NADP+ (R07493, EC 1.3.1.-). Catalysed by Delta24-sterol reductase: 112884546, 112884560, 112889248.

## Cholesterol biosynthesis, FPP => cholesterol (module M00101, partly present)
(1) trans,trans-Farnesyl diphosphate => Presqualene diphosphate. 2 trans,trans-Farnesyl diphosphate <=> Diphosphate + Presqualene diphosphate (R00702, EC 2.5.1.21). Catalysed by farnesyl-diphosphate farnesyltransferase: 112875283.
(2) Presqualene diphosphate => Squalene. Presqualene diphosphate + NADPH + H+ <=> Diphosphate + Squalene + NADP+ (R02872, EC 2.5.1.21). Catalysed by farnesyl-diphosphate farnesyltransferase: 112875283.
(3) Squalene => (S)-2,3-Epoxysqualene. Squalene + Oxygen + [Reduced NADPH---hemoprotein reductase] <=> (S)-2,3-Epoxysqualene + [Oxidized NADPH---hemoprotein reductase] + H2O (R02874, EC 1.14.14.17). Catalysed by squalene monooxygenase: 112874853.
(4) (S)-2,3-Epoxysqualene => Lanosterol. Reaction R03199. No gene is listed for this step.
(5) Lanosterol => 4,4-Dimethyl-5alpha-cholesta-8,14,24-trien-3beta-ol. Lanosterol + 3 [Reduced NADPH---hemoprotein reductase] + 3 Oxygen <=> 4,4-Dimethyl-5alpha-cholesta-8,14,24-trien-3beta-ol + Formate + 3 [Oxidized NADPH---hemoprotein reductase] + 4 H2O (R05640, EC 1.14.14.154). Catalysed by sterol 14alpha-demethylase: 112879791, 112879821, 112887680, 112895459, 112902479, 112902990.
(6) 4,4-Dimethyl-5alpha-cholesta-8,14,24-trien-3beta-ol => 14-Demethyllanosterol. 14-Demethyllanosterol + NADP+ <=> 4,4-Dimethyl-5alpha-cholesta-8,14,24-trien-3beta-ol + NADPH + H+ (R05639, EC 1.3.1.70). Catalysed by Delta14-sterol reductase: 112882588.
(7) 14-Demethyllanosterol => 4alpha-Methylzymosterol-4-carboxylate. Reaction R07509. No gene is listed for this step.
(8) 4alpha-Methylzymosterol-4-carboxylate => 3-Keto-4-methylzymosterol. Reaction R07494. No gene is listed for this step.
(9) 3-Keto-4-methylzymosterol => 4alpha-Methylzymosterol. Reaction R07495. No gene is listed for this step.
(10) 4alpha-Methylzymosterol => 4alpha-Carboxy-5alpha-cholesta-8,24-dien-3beta-ol. Reaction R12403. No gene is listed for this step.
(11) 4alpha-Carboxy-5alpha-cholesta-8,24-dien-3beta-ol => Zymosterone. Reaction R12404. No gene is listed for this step.
(12) Zymosterone => Zymosterol. Reaction R12405. No gene is listed for this step.
(13) Zymosterol <=> 5alpha-Cholest-8-en-3beta-ol. Zymosterol + NADPH + H+ <=> 5alpha-Cholest-8-en-3beta-ol + NADP+ (R07498, EC 1.3.1.72). Catalysed by Delta24-sterol reductase: 112884546, 112884560, 112889248.
(14) 5alpha-Cholest-8-en-3beta-ol => Lathosterol. Lathosterol <=> 5alpha-Cholest-8-en-3beta-ol (R03353, EC 5.3.3.5). Catalysed by cholestenol Delta-isomerase: 112893901, 112894636, 112895106.
(15) Lathosterol => 7-Dehydrocholesterol. Lathosterol + 2 Ferrocytochrome b5 + Oxygen + 2 H+ <=> 7-Dehydrocholesterol + 2 Ferricytochrome b5 + 2 H2O (R07215, EC 1.14.19.20). Catalysed by Delta7-sterol 5-desaturase: 112893472.
(16) 7-Dehydrocholesterol => Cholesterol. Cholesterol + NAD+ <=> 7-Dehydrocholesterol + NADH + H+ (R01451, EC 1.3.1.21). Catalysed by 7-dehydrocholesterol reductase: 112903230. Alternatively: Cholesterol + NADP+ <=> 7-Dehydrocholesterol + NADPH + H+ (R01456, EC 1.3.1.21). Catalysed by 7-dehydrocholesterol reductase: 112903230.

## Further reactions
* Zymosterol => Fecosterol. S-Adenosyl-L-methionine + Zymosterol <=> S-Adenosyl-L-homocysteine + Fecosterol (R04427, EC 2.1.1.41). Catalysed by sterol 24-C-methyltransferase: 112872433, 112877095, 112883041.
* beta-Sitosterol => Stigmasterol. beta-Sitosterol + NADPH + H+ + Oxygen <=> Stigmasterol + NADP+ + 2 H2O (R07489, EC 1.14.19.41). Catalysed by sterol 22-desaturase: 112893543.
* Episterol => 5,7,24(28)-Ergostatrienol. Episterol + 2 Ferrocytochrome b5 + Oxygen + 2 H+ <=> 5,7,24(28)-Ergostatrienol + 2 Ferricytochrome b5 + 2 H2O (R07505). Catalysed by Delta7-sterol 5-desaturase: 112893472.
* 24-Methylenecholesterol => 24-epi-Campesterol. 24-Methylenecholesterol + NADPH + H+ <=> 24-epi-Campesterol + NADP+ (R11096, EC 1.3.1.-). Catalysed by Delta24-sterol reductase: 112884546, 112884560, 112889248.
* 24-epi-Campesterol => Brassicasterol. 24-epi-Campesterol + NADPH + H+ + Oxygen <=> Brassicasterol + NADP+ + 2 H2O (R11097, EC 1.14.19.41). Catalysed by sterol 22-desaturase: 112893543.
* Lanosterol <=> 24,25-Dihydrolanosterol. Lanosterol + NADPH + H+ <=> 24,25-Dihydrolanosterol + NADP+ (R03689, EC 1.3.1.72). Catalysed by Delta24-sterol reductase: 112884546, 112884560, 112889248.
* Lanosterol => 4,4-Dimethyl-5alpha-cholesta-8,14,24-trien-3beta-ol. Lanosterol + 6 Reduced ferredoxin + 6 H+ + 3 Oxygen <=> 4,4-Dimethyl-5alpha-cholesta-8,14,24-trien-3beta-ol + Formate + 6 Oxidized ferredoxin + 4 H2O (R12323, EC 1.14.15.36). Catalysed by sterol 14alpha-demethylase: 112879791, 112879821, 112887680, 112895459, 112902479, 112902990.
* 14-Demethyllanosterol <=> 4,4-Dimethyl-5alpha-cholesta-8-en-3beta-ol. 14-Demethyllanosterol + NADPH + H+ <=> 4,4-Dimethyl-5alpha-cholesta-8-en-3beta-ol + NADP+ (R07499, EC 1.3.1.72). Catalysed by Delta24-sterol reductase: 112884546, 112884560, 112889248.
* Zymosterol <=> 5alpha-Cholesta-7,24-dien-3beta-ol (R04804, EC 5.3.3.5). Catalysed by cholestenol Delta-isomerase: 112893901, 112894636, 112895106.
* 7-Dehydrodesmosterol <=> 7-Dehydrocholesterol. 7-Dehydrodesmosterol + NADPH + H+ <=> 7-Dehydrocholesterol + NADP+ (R07507, EC 1.3.1.72). Catalysed by Delta24-sterol reductase: 112884546, 112884560, 112889248.
* Lathosterol <=> 5alpha-Cholesta-7,24-dien-3beta-ol. Lathosterol + NADP+ <=> 5alpha-Cholesta-7,24-dien-3beta-ol + NADPH + H+ (R05703, EC 1.3.1.72). Catalysed by Delta24-sterol reductase: 112884546, 112884560, 112889248.
* Cholesterol <=> Desmosterol. Cholesterol + NADP+ <=> Desmosterol + H+ + NADPH (R01457, EC 1.3.1.72). Catalysed by Delta24-sterol reductase: 112884546, 112884560, 112889248.
* Cholesterol ester => Cholesterol. Cholesterol ester + H2O <=> Cholesterol + Fatty acid (R01462, EC 3.1.1.13). Catalysed by lysosomal acid lipase/cholesteryl ester hydrolase: 112881850, 112890060, 112897368, 112901319; TAG lipase / steryl ester hydrolase / phospholipase A2 / LPA acyltransferase: 112874731, 112891899.

## Modules complete in this genome
* Phytosterol biosynthesis, squalene 2,3-epoxide => campesterol/sitosterol (M00917)
